O-Antigen nucleotide sugar biosynthesis - Phalacrocorax carbo (great cormorant)
KEGG pathway pcao00541
Organism: Phalacrocorax carbo (great cormorant) (Eukaryotes > Animals > Birds > other Neoaves)
Projected from a reference pathway through KEGG orthologs, so not all of it need apply to this organism.
Class: Metabolism > Glycan biosynthesis and metabolism

CMP-Neu5Ac/Neu5Gc biosynthesis, animals, UDP-GlcNAc => CMP-Neu5Ac => CMP-Neu5Gc (module M00955, complete in this genome):
(1) UDP-N-acetyl-alpha-D-glucosamine => N-Acetyl-D-mannosamine. UDP-N-acetyl-alpha-D-glucosamine + H2O <=> N-Acetyl-D-mannosamine + UDP (R00414, EC 3.2.1.183). Catalysed by bifunctional UDP-N-acetylglucosamine 2-epimerase / N-acetylmannosamine kinase: GNE (104043851).
(2) N-Acetyl-D-mannosamine => N-Acetyl-D-mannosamine 6-phosphate. ATP + N-Acetyl-D-mannosamine <=> ADP + N-Acetyl-D-mannosamine 6-phosphate (R02705, EC 2.7.1.60). Catalysed by bifunctional UDP-N-acetylglucosamine 2-epimerase / N-acetylmannosamine kinase: GNE.
(3) N-Acetyl-D-mannosamine 6-phosphate <=> N-Acetylneuraminate 9-phosphate. N-Acetylneuraminate 9-phosphate + Orthophosphate <=> N-Acetyl-D-mannosamine 6-phosphate + Phosphoenolpyruvate + H2O (R04435, EC 2.5.1.56, 2.5.1.57). Catalysed by sialic acid synthase: NANS (104046970).
(4) N-Acetylneuraminate 9-phosphate => N-Acetylneuraminate. N-Acetylneuraminate 9-phosphate + H2O <=> N-Acetylneuraminate + Orthophosphate (R01805, EC 3.1.3.29). Catalysed by N-acylneuraminate-9-phosphatase: NANP (104045723).
(5) N-Acetylneuraminate <=> CMP-N-acetylneuraminate. CTP + N-Acetylneuraminate <=> Diphosphate + CMP-N-acetylneuraminate (R01117, EC 2.7.7.43). Catalysed by N-acylneuraminate/3-deoxy-D-glycero-D-galacto-nononate cytidylyltransferase: CMAS (104043592).
(6) CMP-N-acetylneuraminate => CMP-N-glycoloylneuraminate. Reaction R01115. No gene is listed for this step.

Further reactions:
* UDP-glucose => UDP-glucuronate. UDP-glucose + H2O + 2 NAD+ <=> UDP-glucuronate + 2 NADH + 2 H+ (R00286, EC 1.1.1.22). Catalysed by UDPglucose 6-dehydrogenase: UGDH (104052142).
* dTDP-glucose => dTDP-4-oxo-6-deoxy-D-glucose. dTDP-glucose <=> dTDP-4-oxo-6-deoxy-D-glucose + H2O (R06513, EC 4.2.1.46). Catalysed by dTDP-glucose 4,6-dehydratase: TGDS (104039538).
* D-Mannose 6-phosphate => 3-Deoxy-D-glycero-D-galacto-non-2-ulopyranosonate 9-phosphate. Phosphoenolpyruvate + D-Mannose 6-phosphate + H2O <=> 3-Deoxy-D-glycero-D-galacto-non-2-ulopyranosonate 9-phosphate + Orthophosphate (R11439, EC 2.5.1.132). Catalysed by sialic acid synthase: NANS.
* 3-Deoxy-D-glycero-D-galacto-non-2-ulopyranosonate => CMP-3-deoxy-D-glycero-D-galacto-non-2-ulopyranosonate. CTP + 3-Deoxy-D-glycero-D-galacto-non-2-ulopyranosonate <=> Diphosphate + CMP-3-deoxy-D-glycero-D-galacto-non-2-ulopyranosonate (R11441, EC 2.7.7.92). Catalysed by N-acylneuraminate/3-deoxy-D-glycero-D-galacto-nononate cytidylyltransferase: CMAS.
* GDP-mannose => GDP-4-dehydro-6-deoxy-D-mannose. GDP-mannose <=> GDP-4-dehydro-6-deoxy-D-mannose + H2O (R00888, EC 4.2.1.47). Catalysed by GDPmannose 4,6-dehydratase: GMDS (104042721).
* N-Glycoloyl-neuraminate <=> CMP-N-glycoloylneuraminate. CTP + N-Glycoloyl-neuraminate <=> Diphosphate + CMP-N-glycoloylneuraminate (R04215, EC 2.7.7.43). Catalysed by N-acylneuraminate/3-deoxy-D-glycero-D-galacto-nononate cytidylyltransferase: CMAS.
* Ferricytochrome b5 => Ferrocytochrome b5. NADH + 2 Ferricytochrome b5 <=> NAD+ + 2 Ferrocytochrome b5 + H+ (R00100, EC 1.6.2.2). Catalysed by cytochrome-b5 reductase: CYB5R5 (104043722), 104048880, 104050342, 104052868.
* N-Acetylneuraminate => N-Acetyl-D-mannosamine. N-Acetylneuraminate <=> N-Acetyl-D-mannosamine + Pyruvate (R01811, EC 4.1.3.3). Catalysed by N-acetylneuraminate lyase: NPL (104050182).
* D-Glucose 1-phosphate <=> UDP-glucose. UTP + D-Glucose 1-phosphate <=> Diphosphate + UDP-glucose (R00289, EC 2.7.7.9). Catalysed by UTP--glucose-1-phosphate uridylyltransferase: UGP2 (104050039).
* N-Acetyl-alpha-D-glucosamine 1-phosphate => UDP-N-acetyl-alpha-D-glucosamine. UTP + N-Acetyl-alpha-D-glucosamine 1-phosphate <=> Diphosphate + UDP-N-acetyl-alpha-D-glucosamine (R00416, EC 2.7.7.23). Catalysed by UDP-N-acetylglucosamine/UDP-N-acetylgalactosamine diphosphorylase: UAP1 (104042282), UAP1L1 (104045945).

Modules complete in this genome:
* CMP-Neu5Ac/Neu5Gc biosynthesis, animals, UDP-GlcNAc => CMP-Neu5Ac => CMP-Neu5Gc (M00955)
